L-methionine biosynthesis via salvage pathway in Bifidobacterium olomucense

Class: Amino-acid biosynthesis. Proteins placed by automatic annotation (unreviewed entries).

Other members. Genes: G1C97_0015 (A0A7Y0HVC3)
